Organism: Methylocystis heyeri. Proteins placed by automatic annotation (unreviewed entries).

Sub-pathway: UDP-N-acetyl-alpha-D-glucosamine from N-acetyl-alpha-D-glucosamine 1-phosphate
Step 1 of 1: UDP-N-acetylglucosamine diphosphorylase (EC 2.7.7.23); glucosamine-1-phosphate N-acetyltransferase (EC 2.3.1.157). Genes: glmU (H2LOC_012820, A0A6B8KE14)
  N-acetyl-alpha-D-glucosamine 1-phosphate + UTP + H(+) = UDP-N-acetyl-alpha-D-glucosamine + diphosphate [RHEA:13509]
  alpha-D-glucosamine 1-phosphate + acetyl-CoA = N-acetyl-alpha-D-glucosamine 1-phosphate + CoA + H(+) [RHEA:13725]

Pathway: UDP-N-acetyl-alpha-D-glucosamine biosynthesis (nucleotide-sugar biosynthesis) in Methylocystis heyeri.
